A KEGG organism pathway
Organism: Micromonospora chalcea (Prokaryotes > Bacteria > Actinomycetota > Micromonospora)
Projected from a reference pathway through KEGG orthologs, so not all of it need apply to this organism.

## Genes
PVK74_03760: ATP-binding protein [K13525]
htpG (PVK74_07050): molecular chaperone HtpG [K04079]
PVK74_21370: HSP90 family protein [K04079]
PVK74_06115: Hsp20/alpha crystallin family protein [K13993]
PVK74_23450: Hsp20/alpha crystallin family protein [K13993]

The pathway described above: Protein processing in endoplasmic reticulum - Micromonospora chalcea
KEGG pathway mchl04141
Class: Genetic Information Processing > Folding, sorting and degradation
